A KEGG organism pathway
Organism: Francisella cf. novicida Fx1 (Prokaryotes > Bacteria > other Gammaproteobacteria > Francisella)
Derived from the reference map by orthology, which does not show that the pathway is active here.

[Reaction sequence 1]
1) D-Fructose 6-phosphate <=> D-Mannose 6-phosphate. D-Mannose 6-phosphate <=> D-Fructose 6-phosphate (R00772, EC 5.3.1.8). Catalysed by mannose-6-phosphate isomerase: FNFX1_0401.
2) D-Mannose 6-phosphate <=> D-Mannose 1-phosphate (R01818, EC 5.4.2.8). Catalysed by phosphomannomutase: FNFX1_1451.
3) D-Mannose 1-phosphate => GDP-mannose. GTP + D-Mannose 1-phosphate <=> Diphosphate + GDP-mannose (R00885, EC 2.7.7.13). Catalysed by mannose-1-phosphate guanylyltransferase: FNFX1_1452.

[Further reactions]
* D-Fructose => D-Fructose 6-phosphate. ATP + D-Fructose <=> ADP + D-Fructose 6-phosphate (R00760, EC 2.7.1.4). Catalysed by fructokinase: FNFX1_0654.
* D-Fructose 1,6-bisphosphate => D-Fructose 6-phosphate. D-Fructose 1,6-bisphosphate + H2O <=> D-Fructose 6-phosphate + Orthophosphate (R00762, EC 3.1.3.11). Catalysed by fructose-1,6-bisphosphatase II: FNFX1_0304.
* D-Fructose 1,6-bisphosphate <=> D-Glyceraldehyde 3-phosphate. D-Fructose 1,6-bisphosphate <=> Glycerone phosphate + D-Glyceraldehyde 3-phosphate (R01068, EC 4.1.2.13). Catalysed by fructose-bisphosphate aldolase, class II: FNFX1_1367.
* D-Glyceraldehyde 3-phosphate <=> Glycerone phosphate (R01015, EC 5.3.1.1). Catalysed by triosephosphate isomerase (TIM): FNFX1_1671.
* D-Fructose 1-phosphate <=> Glycerone phosphate + D-Glyceraldehyde (R02568, EC 4.1.2.13). Catalysed by fructose-bisphosphate aldolase, class II: FNFX1_1367.

This pathway is Fructose and mannose metabolism - Francisella cf. novicida Fx1.
KEGG pathway fcf00051
Class: Metabolism > Carbohydrate metabolism

[Modules complete in this genome]
* GDP-Man biosynthesis, Fru-6P => GDP-Man (M01000)
